Citric acid cycle in Noviherbaspirillum massiliense JC206
Subsystem of AGORA2 Noviherbaspirillum massiliense JC206, a genome-scale metabolic model of Noviherbaspirillum massiliense JC206, version 2.01. It holds 16 reactions and 16 genes.
Reactions are grouped by the subsystem they have in other AGORA2 strains.

- Citrate <-> cis-Aconitate + H2O in the cytoplasm. aconitase (half-reaction A, Citrate hydro-lyase) (EC 4.2.1.3), encoded by Noviherbaspirillum_massiliense_JC206.RAST.CDS.1934 and (Noviherbaspirillum_massiliense_JC206.RAST.CDS.701 or Noviherbaspirillum_massiliense_JC206.RAST.CDS.1934).
- cis-Aconitate + H2O <-> Isocitrate in the cytoplasm. aconitase (half-reaction B, Isocitrate hydro-lyase) (EC 4.2.1.3), encoded by Noviherbaspirillum_massiliense_JC206.RAST.CDS.1934 and (Noviherbaspirillum_massiliense_JC206.RAST.CDS.1934 or Noviherbaspirillum_massiliense_JC206.RAST.CDS.701).
- Isocitrate -> glyoxylate + Succinate in the cytoplasm. Isocitrate lyase (EC 4.1.3.1), encoded by Noviherbaspirillum_massiliense_JC206.RAST.CDS.1356.
- FAD + Succinate <-> FADH2 + Fumarate in the cytoplasm. succinate dehydrogenase (EC 1.3.5.2), encoded by Noviherbaspirillum_massiliense_JC206.RAST.CDS.1929 or Noviherbaspirillum_massiliense_JC206.RAST.CDS.1928 or (Noviherbaspirillum_massiliense_JC206.RAST.CDS.1927 and (Noviherbaspirillum_massiliense_JC206.RAST.CDS.698 or Noviherbaspirillum_massiliense_JC206.RAST.CDS.1926) and unknown gene).
- Fumarate + Menaquinol 8 -> Menaquinone 8 + Succinate in the cytoplasm. fumarate reductase (EC 1.3.99.1), encoded by Noviherbaspirillum_massiliense_JC206.RAST.CDS.1927 or (Noviherbaspirillum_massiliense_JC206.RAST.CDS.1929 and unknown genes and Noviherbaspirillum_massiliense_JC206.RAST.CDS.1928 and unknown gene) or (Noviherbaspirillum_massiliense_JC206.RAST.CDS.1927 and (Noviherbaspirillum_massiliense_JC206.RAST.CDS.1926 or Noviherbaspirillum_massiliense_JC206.RAST.CDS.698)).
- Ubiquinone-8 + Succinate -> Fumarate + Ubiquinol-8 in the cytoplasm. succinate dehydrogenase (irreversible) (EC 1.3.5.2), encoded by Noviherbaspirillum_massiliense_JC206.RAST.CDS.1927 or (Noviherbaspirillum_massiliense_JC206.RAST.CDS.1929 and unknown genes and Noviherbaspirillum_massiliense_JC206.RAST.CDS.1928 and unknown gene) or ((Noviherbaspirillum_massiliense_JC206.RAST.CDS.1926 or Noviherbaspirillum_massiliense_JC206.RAST.CDS.698) and Noviherbaspirillum_massiliense_JC206.RAST.CDS.1927).
- 2-Demethylmenaquinol 8 + Fumarate -> 2-Demethylmenaquinone 8 + Succinate in the cytoplasm. fumarate reductase (EC 1.3.99.1), encoded by Noviherbaspirillum_massiliense_JC206.RAST.CDS.1927 or (unknown gene and Noviherbaspirillum_massiliense_JC206.RAST.CDS.1929 and unknown gene and Noviherbaspirillum_massiliense_JC206.RAST.CDS.1928 and unknown genes or ((Noviherbaspirillum_massiliense_JC206.RAST.CDS.1926 or Noviherbaspirillum_massiliense_JC206.RAST.CDS.698) and Noviherbaspirillum_massiliense_JC206.RAST.CDS.1927).
- ATP + CoA + Succinate <-> ADP + phosphate + Succinyl-CoA in the cytoplasm. succinyl-CoA synthetase (ADP-forming) (EC 6.2.1.5), encoded by Noviherbaspirillum_massiliense_JC206.RAST.CDS.2474 and Noviherbaspirillum_massiliense_JC206.RAST.CDS.2473.
- dihydrolipoamide + Succinyl-CoA -> S-Succinyldihydrolipoamide + CoA in the cytoplasm. succinyl-CoA:enzyme N6-(dihydrolipoyl)lysine S-succinyltransferase, irreversible, encoded by Noviherbaspirillum_massiliense_JC206.RAST.CDS.1922.
- 3-Carboxy-1-hydroxypropyl-ThPP + lipoamide <-> S-Succinyldihydrolipoamide + Thiamine diphosphate in the cytoplasm. 3-Carboxy-1-hydroxypropyl-ThPP:lipoamide (EC 1.2.4.2), encoded by Noviherbaspirillum_massiliense_JC206.RAST.CDS.1923.
- 2-Oxoglutarate + H+ + Thiamine diphosphate -> 3-Carboxy-1-hydroxypropyl-ThPP + CO2 in the cytoplasm. 2-oxoglutarate dehydrogenase (EC 1.2.4.2), encoded by Noviherbaspirillum_massiliense_JC206.RAST.CDS.1923.
- Fumarate + Ubiquinol-8 -> Ubiquinone-8 + Succinate in the cytoplasm. fumarate reductase (EC 1.3.99.1), no gene assigned.
- Fumarate + H2O <-> L-malate in the cytoplasm. Fumarase (EC 4.2.1.2), encoded by Noviherbaspirillum_massiliense_JC206.RAST.CDS.1060 or Noviherbaspirillum_massiliense_JC206.RAST.CDS.886.
- L-malate + NAD+ <-> H+ + NADH + Oxaloacetate in the cytoplasm. Malate Dehydrogenase (EC 1.1.1.299, 1.1.1.37), encoded by Noviherbaspirillum_massiliense_JC206.RAST.CDS.1931.
- Citrate + CoA + H+ <-> Acetyl-CoA + H2O + Oxaloacetate in the cytoplasm. Oxaloacetate synthase, reversible (EC 2.3.3.1, 2.3.3.3, 4.1.3.7), encoded by Noviherbaspirillum_massiliense_JC206.RAST.CDS.1924.
- FADH2 + Ubiquinone-8 <-> FAD + Ubiquinol-8 in the cytoplasm. succinate dehyrdogenase (EC 1.3.99.1), encoded by (Noviherbaspirillum_massiliense_JC206.RAST.CDS.1927 and (Noviherbaspirillum_massiliense_JC206.RAST.CDS.1926 or Noviherbaspirillum_massiliense_JC206.RAST.CDS.698)) or Noviherbaspirillum_massiliense_JC206.RAST.CDS.1929 or Noviherbaspirillum_massiliense_JC206.RAST.CDS.1928.